carotenoid cleavage

Organism: Zea mays CML333
Source: MaizeGDB_E2P2_CML333 E2P2 pathway table (computationally predicted pathway/genome database)

Identifier: PWY-6806
Synonyms: carotenoid degradation; apocarotenoid biosynthesis
Pathway class: Metabolic Clusters; Terpenoid Degradation
Evidence in the reference record: experimental
References: PMID 11316814, 19120446, 15342640

Summary (from the reference record of this pathway):
Carotenoid cleavage dioxygenases (CCD) catalyze the oxidative cleavage of C-C double-bonds in carotenoids forming apocarotenoids [PMID 16616608, 20670614]. Apocarotenoids is a diverse class of compounds that play important physiological roles. For example, vitamin A (retinol and retinal) is required for vision in animals, abscisic acid is required for seed development in plants, and many small volatile aroma compounds such as beta-ionone give the characteristic of fruits and flowers. Some CCDs recognize specific carotenoid substrates, whereas others act upon a broad range of substrates. Some cleave specific double bonds while others can cleave double bonds at different positions. So far the best characterized plant CCDs include CCD1, CCD4, CCD7, CCD8, ZCD and LCD. CCD1 and CCD4 have been isolated from a number of plant species [PMID 11316814, 19264332, 15584954, 19120446, 18611853]. They generally show promiscuity in choice of substrates. For example, the rice CCD1, like the Arabidopsis CCD1, cleaves both linear and cyclic carotenoids at the 9,10 and 9',10' positions. In addition, the rice CCD1 also cleaves 5',6' and 7',8' double bonds in combination with cleavage at the 9,10 double bond [PMID 19120446]. The Arabidopsis CCD7 catalyzes a specific asymmetric 9,10-cleavage of beta-carotene to produce beta-ionone (C13) and 10'-apo-beta-carotenal (C27) [PMID 15342640]. 10'-apo-beta-carotenal is further cleaved by CCD8 [PMID 15342640]. ZCD from Crocus sativus is a zeaxanthin-specific CCD that cleaves 7,8(7',8') double bonds [PMID 12509521]. LCD from Bixa orellana is a lycopene-specific CCD that recognizes 5,6(5',6') double bonds [PMID 12829782]. Besides CCDs, Nine-cis-epoxy-carotenoid dioxygenases (NCEDs) is another enzyme class that catalyzes the oxidative cleavage of carotenoids. They specifically cleave the 11,12(11',12') double bond of 9-cis-violaxanthin or 9-cis-neoxanthin which leads to the synthesis of abscisic acid in plants [PMID 11532178].

Steps:
1. β-carotene + dioxygen => all-trans-10'-apo-β-carotenal + β-ionone (EC 1.13.11.71; RXN-10741)
   no enzyme is linked to this step in the database
2. all-trans-10'-apo-β-carotenal + dioxygen => 13-apo-β-carotenone + (2E,4E,6E)-4-methylocta-2,4,6-trienedial (EC 1.13.11.70; RXN-12393)
   enzyme: all-trans-10'-apo-beta-carotenal 13,14-cleaving dioxygenase, encoded by Zm00026ab153930
3. all-trans-lycopene + 2 dioxygen => 4,9-dimethyldodeca-2,4,6,8,10-pentaene-1,12-dial + 2 pseudoionone (RXN-12394)
   no enzyme is linked to this step in the database
4. all-trans-lycopene + 2 dioxygen => 4,9,13-trimethyltetradeca-2,4,6,8,10,12-hexaene-1,14-dial + pseudoionone + geranial (RXN-12395)
   no enzyme is linked to this step in the database
5. all-trans-lycopene + 2 dioxygen => pseudoionone + 4,8,13-trimethylhexadeca-heptaenedial + sulcatone (RXN-12396)
   no enzyme is linked to this step in the database
6. zeaxanthin + 2 dioxygen => crocetin dialdehyde + 2 (3S)-3-hydroxycyclocitral (EC 1.14.99.42; RXN-8469)
   no enzyme is linked to this step in the database
7. all-trans-lycopene + 2 dioxygen => 2 sulcatone + bixin aldehyde (EC 1.13.12; RXN-8236)
   no enzyme is linked to this step in the database
8. violaxanthin + 2 dioxygen => 2 5,6-epoxy-3-hydroxy-9-apo-β-caroten-9-one + 4,9-dimethyldodeca-2,4,6,8,10-pentaene-1,12-dial (EC 1.13.11; RXN-7886)
   no enzyme is linked to this step in the database
9. zeaxanthin + 2 dioxygen => 2 3-hydroxy-β-ionone + 4,9-dimethyldodeca-2,4,6,8,10-pentaene-1,12-dial (EC 1.14.99; RXN-7885)
   no enzyme is linked to this step in the database
10. lutein + 2 dioxygen => 3-hydroxy-β-ionone + 3-hydroxy-9-apo-δ-caroten-9-one + 4,9-dimethyldodeca-2,4,6,8,10-pentaene-1,12-dial (EC 1.13.11; RXN-7884)
   no enzyme is linked to this step in the database
11. β-carotene + 2 dioxygen => 2 β-ionone + 4,9-dimethyldodeca-2,4,6,8,10-pentaene-1,12-dial (EC 1.13.11; RXN-7883)
   no enzyme is linked to this step in the database

Genes (1): Zm00026ab153930
